Lipopolysaccharide Biosynthesis / Recycling in Marinomonas profundimaris D104
Subsystem of EMBL GEMs Marinomonas profundimaris D104, a genome-scale metabolic model of Marinomonas profundimaris D104. It holds 37 reactions and 24 genes.
The model file names no subsystems; reactions are grouped by the subsystem or pathway that their identifiers have in BiGG, VMH, KEGG or MetaCyc, so a group may be only a fragment of its pathway.

1. 3-deoxy -D-manno-octulosonic -acid 8-phosphate synthase, EC 2.5.1.55
   D-Arabinose 5-phosphate + H2O + Phosphoenolpyruvate => 3-Deoxy-D-manno-octulosonate 8-phosphate + Phosphate  (cytosol)
   Genes: WP_024025054.1

2. 3-deoxy-manno-octulosonate-8-phosphatase, EC 3.1.3.45
   H2O + 3-Deoxy-D-manno-octulosonate 8-phosphate => 3-Deoxy-D-manno-2-octulosonate + Phosphate  (cytosol)
   Genes: WP_024025055.1

3. 3-deoxy-manno-octulosonate cytidylyltransferase, EC 2.7.7.38
   CTP + 3-Deoxy-D-manno-2-octulosonate => CMP-3-deoxy-D-manno-octulosonate + Diphosphate  (cytosol)
   Genes: WP_024025056.1

4. 3-deoxy-D-manno-octulosonic acid transferase, EC 2.4.99.12
   CMP-3-deoxy-D-manno-octulosonate + 2,3,2'3'-Tetrakis(beta-hydroxymyristoyl)-D-glucosaminyl-1,6-beta-D-glucosamine 1,4'-bisphosphate => CMP + H+ + KDO-lipid IV(A)  (cytosol)
   Genes: WP_024023206.1

5. 3-deoxy-D-manno-octulosonic acid transferase, EC 2.4.99.13
   CMP-3-deoxy-D-manno-octulosonate + KDO-lipid IV(A) => CMP + H+ + KDO(2)-lipid IV(A)  (cytosol)
   Genes: WP_024023206.1

6. Endotoxin Synthesis (lauroyl transferase), EC 2.3.1.241
   Dodecanoyl-ACP (n-C12:0ACP) + KDO(2)-lipid IV(A) => Acyl carrier protein + KDO(2)-lipid IV(A) with laurate  (cytosol)

7. UDP-N-acetylglucosamine acyltransferase, EC 2.3.1.129
   (R)-3-Hydroxytetradecanoyl-[acyl-carrier protein] + UDP-N-acetyl-D-glucosamine <=> Acyl carrier protein + UDP-3-O-(3-hydroxytetradecanoyl)-N-acetylglucosamine  (cytosol)
   Genes: WP_024025157.1 or (WP_024025157.1 and WP_024025542.1)

8. UDP-3-O-acetylglucosamine deacetylase, EC 3.5.1.108
   H2O + UDP-3-O-(3-hydroxytetradecanoyl)-N-acetylglucosamine => Acetate + UDP-3-O-(3-hydroxytetradecanoyl)-D-glucosamine  (cytosol)
   Genes: WP_024023346.1

9. UDP-3-O-(3-hydroxymyristoyl)glucosamine acyltransferase, EC 2.3.1.191
   (R)-3-Hydroxytetradecanoyl-[acyl-carrier protein] + UDP-3-O-(3-hydroxytetradecanoyl)-D-glucosamine => Acyl carrier protein + H+ + UDP-2,3-bis(3-hydroxytetradecanoyl)glucosamine  (cytosol)
   Genes: WP_024025155.1

10. Lipid A disaccaride synthase, EC 2.4.1.182
   2,3-Bis(3-hydroxytetradecanoyl)-beta-D-glucosaminyl 1-phosphate + UDP-2,3-bis(3-hydroxytetradecanoyl)glucosamine => H+ + Lipid A Disaccharide + UDP  (cytosol)
   Genes: WP_024025158.1

11. Tetraacyldisaccharide 4'kinase, EC 2.7.1.130
   ATP + Lipid A Disaccharide => ADP + H+ + 2,3,2'3'-Tetrakis(beta-hydroxymyristoyl)-D-glucosaminyl-1,6-beta-D-glucosamine 1,4'-bisphosphate  (cytosol)
   Genes: WP_024025520.1

12. UDP-sugar hydrolase, EC 3.6.1.54
   H2O + UDP-2,3-bis(3-hydroxytetradecanoyl)glucosamine => 2 H+ + 2,3-Bis(3-hydroxytetradecanoyl)-beta-D-glucosaminyl 1-phosphate + UMP  (cytosol)
   Genes: WP_024023605.1 or WP_024023692.1 or WP_084546056.1

13. Endotoxin Synthesis (myristoyl transferase), EC 2.3.1.243
   KDO(2)-lipid IV(A) with laurate + Myristoyl-ACP (n-C14:0ACP) => Acyl carrier protein + KDO(2)-lipid (A)  (cytosol)
   Genes: WP_024024338.1

14. Heptosyltransferase I (LPS core synthesis), EC 2.4
   ADP-L-glycero-D-manno-heptose + KDO(2)-lipid (A) => ADP + H+ + Heptosyl-kdo2-lipidA  (cytosol)

15. Heptosyltransferase II (LPS core synthesis), EC 2
   ADP-L-glycero-D-manno-heptose + Heptosyl-kdo2-lipidA => ADP + H+ + Heptosyl-heptosyl-kdo2-lipidA  (cytosol)

16. Glucosyltransferase (LPS core synthesis) (glucosyl-(1->4Hep1)-heptosyl-(1->3)-heptosyl-(1->5)-kdo2-lipidA)
   Heptosyl-heptosyl-kdo2-lipidA + UDPglucose => H+ + UDP + Glucosyl-heptosyl-heptosyl-kdo2-lipidA  (cytosol)

17. Heptosyltransferase (LPS core synthesis) (heptosyl-(1->3Hep2)-glucosyl-(1->4Hep1)-heptosyl-(1->3)-heptosyl-(1->5)-kdo2-lipidA)
   ADP-L-glycero-D-manno-heptose + Glucosyl-heptosyl-heptosyl-kdo2-lipidA => ADP + H+ + Heptosyl-glucosyl-heptosyl-heptosyl-kdo2-lipidA  (cytosol)

18. Geobacter metallireucens modelified lipid A transport via ABC system (periplasm)
   ATP [cytosol] + H2O [cytosol] + Heptosyl-glucosyl-heptosyl-heptosyl-kdo2-lipidA [cytosol] => ADP [cytosol] + H+ [cytosol] + Phosphate [cytosol] + Heptosyl-glucosyl-heptosyl-heptosyl-kdo2-lipidA [periplasm]
   Genes: WP_024022369.1

19. 4-amino-4-deoxy-L-arabinotransferase (LPS lipid A modification, periplasmic face of membrane))
   Undecaprenyl phosphate-4-amino-4-deoxy-L-arabinose + Heptosyl-glucosyl-heptosyl-heptosyl-kdo2-lipidA => Undecaprenyl phosphate + 4-Amino-4-deoxy-L-arabinose modified core oligosaccharide lipid A (G. metallireducens, variant 1)  (periplasm)
   Genes: WP_024023407.1

20. G. metallireducens core lipid A transport via ABC system (periplasm to extracellular)
   ATP [cytosol] + H2O [cytosol] + 4-Amino-4-deoxy-L-arabinose modified core oligosaccharide lipid A (G. metallireducens, variant 1) [periplasm] => ADP [cytosol] + H+ [cytosol] + Phosphate [cytosol] + 4-Amino-4-deoxy-L-arabinose modified core oligosaccharide lipid A (G. metallireducens, variant 1) [extracellular space]

21. Undecaprenyl phosphate transport (cytoplasm to periplasm)
   Undecaprenyl phosphate [periplasm] => Undecaprenyl phosphate [cytosol]

22. Lipid A transport via ABC system (periplasm)
   ATP [cytosol] + H2O [cytosol] + KDO(2)-lipid (A) [cytosol] => ADP [cytosol] + H+ [cytosol] + Phosphate [cytosol] + KDO(2)-lipid (A) [periplasm]
   Genes: WP_024022369.1 or WP_024022888.1

23. Phosphoethanolamine transferase (c-C16:1)
   KDO(2)-lipid (A) + Phosphatidylethanolamine (dihexadec-9enoyl, n-C16:1) => 1,2-Diacyl-sn-glycerol (dihexadec-9-enoyl, n-C16:1) + Phosphoethanolamine KDO(2)-lipid (A)  (periplasm)
   Genes: WP_024024265.1

24. Phosphoethanolamine lipid A transport via vector (periplasm to extracellular)
   Phosphoethanolamine KDO(2)-lipid (A) [periplasm] => Phosphoethanolamine KDO(2)-lipid (A) [extracellular space]

25. Phosphoethanolamine transferase (c-C16:1)
   KDO(2)-lipid (A) + Phosphatidylethanolamine (dioctadec-11-enoyl, n-C18:1) => 1,2-Diacyl-sn-glycerol (dioctadec-11-enoyl, n-C18:1) + Phosphoethanolamine KDO(2)-lipid (A)  (periplasm)
   Genes: WP_024024265.1

26. Endotoxin Synthesis (palmitoleoyl ACP)
   Cis-hexadec-9-enoyl-[acyl-carrier protein] (n-C16:1) + KDO(2)-lipid IV(A) => Acyl carrier protein + KDO(2)-lipid IV(A) with palmitoleoyl  (cytosol)
   Genes: WP_024022827.1

27. Endotoxin Synthesis (myristoyl transferase)
   KDO(2)-lipid IV(A) with palmitoleoyl + Myristoyl-ACP (n-C14:0ACP) => Acyl carrier protein + Cold adapted KDO(2)-lipid (A)  (cytosol)
   Genes: WP_024024338.1

28. Lipid (cold) A transport via ABC system (periplasm)
   ATP [cytosol] + H2O [cytosol] + Cold adapted KDO(2)-lipid (A) [cytosol] => ADP [cytosol] + H+ [cytosol] + Phosphate [cytosol] + Cold adapted KDO(2)-lipid (A) [periplasm]
   Genes: WP_024022369.1 or WP_024022888.1

29. Cold lipid A transport via vector (periplasm to extracellular)
   Cold adapted KDO(2)-lipid (A) [periplasm] => Cold adapted KDO(2)-lipid (A) [extracellular space]

30. Sedoheptulose 7-phosphate isomerase, EC 5.3.1.28
   Sedoheptulose 7-phosphate => D-Glycero-D-manno-heptose 7-phosphate  (cytosol)
   Genes: WP_024023086.1 or WP_024025010.1

31. D-glycero-D-manno-heptose 7-phosphate kinase
   ATP + D-Glycero-D-manno-heptose 7-phosphate => ADP + D-Glycero-D-manno-heptose 1,7-bisphosphate + H+  (cytosol)
   Genes: WP_024023202.1 or WP_031214560.1

32. D-glycero-D-manno-heptose 1,7-bisphosphate phosphatase
   D-Glycero-D-manno-heptose 1,7-bisphosphate + H2O => D-Glycero-D-manno-heptose 1-phosphate + Phosphate  (cytosol)

33. D-glycero-D-manno-hepose 1-phosphate adenyltransferase, EC 2.7.7.70
   ATP + D-Glycero-D-manno-heptose 1-phosphate + H+ => ADP-D-glycero-D-manno-heptose + Diphosphate  (cytosol)
   Genes: WP_024023202.1 or WP_031214560.1

34. ADP-D-glycero-D-manno-heptose epimerase, EC 5.1.3.20
   ADP-D-glycero-D-manno-heptose => ADP-L-glycero-D-manno-heptose  (cytosol)

35. UDP-glucuronate C-4'' decarboxylase, EC 1.1.1.305
   NAD+ + UDP-D-glucuronate => CO2 + NADH + UDP-4-keto-pyranose  (cytosol)

36. UDP-4''-ketopentose:UDP-4-amino-4-deoxy-L-arabinose aminotransferase, EC 2.6.1.87
   L-Glutamate + UDP-4-keto-pyranose <=> 2-Oxoglutarate + Uridine 5''-diphospho-{beta}-4-deoxy-4-amino-L-arabinose  (cytosol)
   Genes: WP_024023146.1

37. Transport (cytoplasm to periplasm)
   Undecaprenyl phosphate-4-amino-4-deoxy-L-arabinose [cytosol] => Undecaprenyl phosphate-4-amino-4-deoxy-L-arabinose [periplasm]

Genes: WP_024024338.1, WP_024022827.1, WP_024022369.1, WP_024023202.1, WP_031214560.1, WP_024025056.1, WP_024025055.1, WP_024025054.1, WP_024023407.1, WP_024022888.1, WP_024025158.1, WP_024023206.1, WP_024024265.1, WP_024023086.1, WP_024025010.1, WP_024025520.1, WP_024025155.1, WP_024025157.1, WP_024025542.1, WP_024023146.1, WP_024023346.1, WP_024023605.1, WP_024023692.1, WP_084546056.1